# Nicotinate and nicotinamide metabolism - Vibrio nigripulchritudo
KEGG pathway vni00760
Organism: Vibrio nigripulchritudo (Prokaryotes > Bacteria > other Gammaproteobacteria > Vibrio)
Projected from a reference pathway through KEGG orthologs, so not all of it need apply to this organism.
Class: Metabolism > Metabolism of cofactors and vitamins

NAD biosynthesis, aspartate => quinolinate => NAD (module M00115, complete in this genome):
1. L-Aspartate => Iminoaspartate. L-Aspartate + Oxygen <=> Iminoaspartate + Hydrogen peroxide (R00481, EC 1.4.3.16). Catalysed by L-aspartate oxidase: nadB (VIBNI_A0106).
2. Iminoaspartate => Quinolinate. Quinolinate + 2 H2O + Orthophosphate <=> Iminoaspartate + Glycerone phosphate (R04292, EC 2.5.1.72). Catalysed by quinolinate synthase: nadA (VIBNI_A2253).
3. Quinolinate => Nicotinate D-ribonucleotide. Nicotinate D-ribonucleotide + Diphosphate + CO2 <=> Quinolinate + 5-Phospho-alpha-D-ribose 1-diphosphate (R03348, EC 2.4.2.19). Catalysed by nicotinate-nucleotide pyrophosphorylase (carboxylating): nadC (VIBNI_A0177).
4. Nicotinate D-ribonucleotide <=> Deamino-NAD+. ATP + Nicotinate D-ribonucleotide <=> Diphosphate + Deamino-NAD+ (R03005, EC 2.7.7.18). Catalysed by nicotinate-nucleotide adenylyltransferase: VIBNI_B0852.
5. Deamino-NAD+ => NAD+. ATP + Deamino-NAD+ + Ammonia <=> AMP + Diphosphate + NAD+ (R00189, EC 6.3.1.5). Catalysed by NAD+ synthase: nadE (VIBNI_B0851).

Further reactions:
- Succinate semialdehyde => Succinate. Succinate semialdehyde + NAD+ + H2O <=> Succinate + NADH + H+ (R00713, EC 1.2.1.16). Catalysed by succinate-semialdehyde dehydrogenase / glutarate-semialdehyde dehydrogenase: VIBNI_A1507, gabD (VIBNI_B0746), VIBNI_B0977, gabD (VIBNI_B1924), gabD (VIBNI_B1977).
- Succinate semialdehyde => Succinate. Succinate semialdehyde + NADP+ + H2O <=> Succinate + NADPH + H+ (R00714, EC 1.2.1.16, 1.2.1.79). Catalysed by succinate-semialdehyde dehydrogenase / glutarate-semialdehyde dehydrogenase: VIBNI_A1507, gabD, VIBNI_B0977.
- Nicotinate D-ribonucleotide => Nicotinate D-ribonucleoside. Nicotinate D-ribonucleotide + H2O <=> Nicotinate D-ribonucleoside + Orthophosphate (R03346, EC 3.1.3.5). Catalysed by 5'-nucleotidase: VIBNI_B1186; 5'/3'-nucleotidase: surE (VIBNI_A0134); 5'-nucleotidase / UDP-sugar diphosphatase: VIBNI_B0864.
- Nicotinate D-ribonucleoside <=> Nicotinate. Nicotinate D-ribonucleoside + Orthophosphate <=> Nicotinate + alpha-D-Ribose 1-phosphate + H+ (R02295, EC 2.4.2.1). Catalysed by purine-nucleoside phosphorylase: deoD (VIBNI_A0496), deoD (VIBNI_B1755).
- Deamino-NAD+ => Nicotinate D-ribonucleotide. Deamino-NAD+ + H2O <=> AMP + Nicotinate D-ribonucleotide (R03004, EC 3.6.1.22, 3.6.1.9). Catalysed by NAD+ diphosphatase: nudC (VIBNI_A3323); nucleoside triphosphate diphosphatase: mazG (VIBNI_A0127).
- NAD+ => Nicotinamide D-ribonucleotide. NAD+ + H2O <=> AMP + Nicotinamide D-ribonucleotide (R00103, EC 3.6.1.22, 3.6.1.9). Catalysed by NAD+ diphosphatase: nudC; nucleoside triphosphate diphosphatase: mazG.
- Nicotinamide D-ribonucleotide <=> NAD+. ATP + Nicotinamide D-ribonucleotide <=> Diphosphate + NAD+ (R00137, EC 2.7.7.18). Catalysed by nicotinate-nucleotide adenylyltransferase: VIBNI_B0852.
- NAD+ => NADP+. ATP + NAD+ <=> ADP + NADP+ (R00104, EC 2.7.1.23). Catalysed by NAD+ kinase: ppnK (VIBNI_A0627).
- NAD+ <=> NADP+. NADPH + NAD+ <=> NADP+ + NADH (R00112, EC 1.6.1.1). Catalysed by NAD(P) transhydrogenase: sthA (VIBNI_A3354).
- NAD+ => Nicotinamide. NAD+ + Histone N6-acetyl-L-lysine + H2O <=> Nicotinamide + Histone-L-lysine + O-Acetyl-ADP-ribose + H+ (R10633, EC 2.3.1.286). Catalysed by NAD-dependent protein deacetylase/lipoamidase: npdA (VIBNI_A1724).
- NAD+ => Nicotinamide. NAD+ + Protein N6-acetyl-L-lysine + H2O <=> Nicotinamide + Protein lysine + O-Acetyl-ADP-ribose + H+ (R10634, EC 2.3.1.286). Catalysed by NAD-dependent protein deacetylase/lipoamidase: npdA.
- NAD+ <=> NADP+. NADPH + NAD+ + H+ <=> NADP+ + NADH + H+ (R13176, EC 7.1.1.1). Catalysed by proton-translocating NAD(P)+ transhydrogenase subunit alpha: pntA (VIBNI_B1146); proton-translocating NAD(P)+ transhydrogenase subunit beta: pntB (VIBNI_B1145).
- Nicotinamide D-ribonucleotide <=> Nicotinamide. Nicotinamide D-ribonucleotide + Diphosphate <=> Nicotinamide + 5-Phospho-alpha-D-ribose 1-diphosphate (R01271, EC 2.4.2.12). Catalysed by nicotinamide phosphoribosyltransferase: NAMPT (VIBNI_B2141).
- Nicotinamide D-ribonucleotide => Nicotinate D-ribonucleotide. Nicotinamide D-ribonucleotide + H2O <=> Nicotinate D-ribonucleotide + Ammonia (R02322, EC 3.5.1.42). Catalysed by nicotinamide-nucleotide amidase: VIBNI_A0145.
- Nicotinamide D-ribonucleotide => Nicotinamide-beta-riboside. Nicotinamide D-ribonucleotide + H2O <=> Nicotinamide-beta-riboside + Orthophosphate (R02323, EC 3.1.3.5). Catalysed by 5'-nucleotidase: VIBNI_B1186; 5'/3'-nucleotidase: surE; 5'-nucleotidase / UDP-sugar diphosphatase: VIBNI_B0864.
- Nicotinamide-beta-riboside <=> Nicotinamide. Nicotinamide-beta-riboside + Orthophosphate <=> Nicotinamide + alpha-D-Ribose 1-phosphate (R02294, EC 2.4.2.1). Catalysed by purine-nucleoside phosphorylase: deoD.

Modules complete in this genome:
- NAD biosynthesis, aspartate => quinolinate => NAD (M00115)
